Glycerolipid metabolism in Volvox carteri f. nagariensis
Subsystem of Path2Models BMID000000140930, a genome-scale metabolic model of Volvox carteri f. nagariensis. It holds 15 reactions and 14 genes.
The model assigns no subsystems; reactions are grouped by the KEGG pathway of their KEGG reaction, so a group may be only a fragment of its pathway. Arrows are two-way because the pipeline did not curate directions.

- H(+) + 3-phospho-D-glycerate + ADP ⇌ D-glycerate + ATP in the intracellular. ATP:(R)-glycerate 3-phosphotransferase (EC 2.7.1.31), encoded by VOLCADRAFT_94435. KEGG R01514.
- H2O + D-glyceraldehyde + NAD(+) ⇌ 2 H(+) + NADH(2-) + D-glycerate in the intracellular. D-Glyceraldehyde:NAD+ oxidoreductase (EC 1.2.1.3), encoded by VOLCADRAFT_73567. KEGG R01752.
- UDP + a sulfoquinovosyldiacylglycerol ⇌ UDP-alpha-D-6-sulfoquinovose + 1,2-diacyl-sn-glycerol in the intracellular. UDP-sulfoquinovose:diacylglycerol alpha-D-sulfoquinovosyltransferase, encoded by VOLCADRAFT_82536. KEGG R06867.
- H2O + UDP-alpha-D-6-sulfoquinovose ⇌ UDP-D-glucose(2-) + HSO(3)(-) in the intracellular. UDP-6-sulfo-6-deoxyglucose sulfohydrolase (EC 3.13.1.1), encoded by VOLCADRAFT_109932. KEGG R05775.
- H(+) + phospholipid derivative + 1,2-diacyl-sn-glycerol ⇌ a triacylglycerol + monoacylglycerol phosphate in the intracellular. Phospholipid:1,2-diacyl-sn-glycerol O-acyltransferase (EC 2.3.1.158), encoded by VOLCADRAFT_97885. KEGG R05333.
- H2O + a triacylglycerol ⇌ H(+) + 1,2-diacyl-sn-glycerol + fatty acid anion in the intracellular. triacylglycerol acylhydrolase (EC 3.1.1.3, 3.1.1.34, 3.1.1.79), encoded by VOLCADRAFT_117294 or VOLCADRAFT_69078. KEGG R01369, R02250.
- CoA + a triacylglycerol ⇌ acyl-CoA + 1,2-diacyl-sn-glycerol in the intracellular. acyl-CoA:1,2-diacyl-sn-glycerol O-acyltransferase (EC 2.3.1.20), encoded by VOLCADRAFT_69078 or VOLCADRAFT_117294. KEGG R02251.
- H(+) + UDP + 1,2-diacyl-3-beta-D-galactosyl-sn-glycerol ⇌ 1,2-diacyl-sn-glycerol + UDP-alpha-D-galactose in the intracellular. UDPgalactose:1,2-diacylglycerol 3-beta-D-galactosyltransferase (EC 2.4.1.46), encoded by VOLCADRAFT_58564. KEGG R02691.
- 1,2-diacyl-sn-glycerol + phosphate ⇌ a 1,2-diacylglycerol-3-phosphate + H2O in the intracellular. 1,2-diacyl-sn-glycerol 3-phosphate phosphohydrolase (EC 3.1.3.4, 3.1.3.81), encoded by VOLCADRAFT_32171. KEGG R02239.
- a 1,2-diacylglycerol-3-phosphate + CoA ⇌ 1-acyl-sn-glycerol 3-phosphate + acyl-CoA in the intracellular. acyl-CoA:1-acyl-sn-glycerol-3-phosphate 2-O-acyltransferase (EC 2.3.1.51), encoded by VOLCADRAFT_105609 or VOLCADRAFT_117294 or VOLCADRAFT_120919. KEGG R02241.
- CoA + 1-acyl-sn-glycerol 3-phosphate ⇌ acyl-CoA + sn-glycerol 3-phosphate(2-) in the intracellular. acyl-CoA:sn-glycerol-3-phosphate 1-O-acyltransferase (EC 2.3.1.15), encoded by VOLCADRAFT_78866 or VOLCADRAFT_81121. KEGG R00851.
- H(+) + sn-glycerol 3-phosphate(2-) + ADP ⇌ ATP + alditol in the intracellular. ATP:glycerol 3-phosphotransferase (EC 2.7.1.30), encoded by VOLCADRAFT_91722. KEGG R00847.
- H2O + sn-glycerol 3-phosphate(2-) ⇌ alditol + phosphate in the intracellular. sn-glycerol-3-phosphate phosphohydrolase (EC 3.1.3.21), encoded by VOLCADRAFT_91722. KEGG R00841.
- H(+) + a 1,2-diacylglycerol-3-phosphate + ADP ⇌ ATP + 1,2-diacyl-sn-glycerol in the intracellular. ATP:1,2-diacylglycerol 3-phosphotransferase (EC 2.7.1.107), encoded by VOLCADRAFT_32171. KEGG R02240.
- H2O + 1,2-diacyl-sn-glycerol ⇌ H(+) + a monoacylglycerol + fatty acid anion in the intracellular. 1,2-diacyl-sn-glycerol acylhydrolase (EC 3.1.1.-, 3.1.1.3, 3.1.1.79), encoded by VOLCADRAFT_117294. KEGG R02687, R05209.